# Protein export - Phenylobacterium zucineum
KEGG pathway pzu03060
Organism: Phenylobacterium zucineum (Prokaryotes > Bacteria > Alphaproteobacteria > Phenylobacterium)
Genes are placed on KEGG's reference pathway by orthology. The organism may not use every step.
Class: Genetic Information Processing > Folding, sorting and degradation

[Genes]
- secY (PHZ_c1250): preprotein translocase SecY subunit [K03076]
- secE (PHZ_c1211): preprotein translocase, SecE subunit [K03073]
- PHZ_c1752: preprotein translocase, SecG subunit [K03075]
- secD (PHZ_c1954): protein-export membrane protein SecD [K03072]
- secF (PHZ_c1953): protein-export membrane protein SecF [K03074]
- PHZ_c1955: preprotein translocase, YajC subunit [K03210]
- PHZ_c0390: preprotein translocase subunit [K03217]
- secA (PHZ_c0758): preprotein translocase, SecA subunit [K03070; EC 7.4.2.8]
- secB (PHZ_c0006): protein-export protein SecB [K03071]
- ffh (PHZ_c0117): signal recognition particle protein [K03106; EC 3.6.5.4]
- ftsY (PHZ_c0131): signal recognition particle-docking protein FtsY [K03110]
- PHZ_c1963: sec-independent protein translocase protein TatA [K03116]
- PHZ_c1962: sec-independent protein secretion pathway components TatB [K03117]
- PHZ_c1961: sec-independent protein secretion pathway component TatC [K03118]
- PHZ_c1871: signal peptidase I [K03100; EC 3.4.21.89]
- lspA (PHZ_c3162): lipoprotein signal peptidase [K03101; EC 3.4.23.36]
